Glutathione metabolism in Bradyrhizobium uaiense

Class: Sulfur metabolism. Proteins placed by automatic annotation (unreviewed entries).

Member: gamma-glutamyltransferase (EC 2.3.2.2); glutathione gamma-glutamate hydrolase (EC 3.4.19.13). Genes: ggt (FNJ47_34320, A0A6P1BR66), ggt (FNJ47_35535, A0A6P1BS29)
  an N-terminal (5-L-glutamyl)-[peptide] + an alpha-amino acid = 5-L-glutamyl amino acid + an N-terminal L-alpha-aminoacyl-[peptide] [RHEA:23904]
  glutathione + H2O = L-cysteinylglycine + L-glutamate [RHEA:28807]
  an S-substituted glutathione + H2O = an S-substituted L-cysteinylglycine + L-glutamate [RHEA:59468]
Member: glutathione gamma-glutamate hydrolase (EC 3.4.19.13); gamma-glutamyltransferase (EC 2.3.2.2). Genes: ggt (FNJ47_09080, A0A6P1BC20)
  glutathione + H2O = L-cysteinylglycine + L-glutamate [RHEA:28807]
  an S-substituted glutathione + H2O = an S-substituted L-cysteinylglycine + L-glutamate [RHEA:59468]
  an N-terminal (5-L-glutamyl)-[peptide] + an alpha-amino acid = 5-L-glutamyl amino acid + an N-terminal L-alpha-aminoacyl-[peptide] [RHEA:23904]
Member: glutathione gamma-glutamate hydrolase (EC 3.4.19.13); gamma-glutamyltransferase (EC 2.3.2.2). Genes: ggt (FNJ47_22430, A0A6P1BJD5)
  an S-substituted glutathione + H2O = an S-substituted L-cysteinylglycine + L-glutamate [RHEA:59468]
  glutathione + H2O = L-cysteinylglycine + L-glutamate [RHEA:28807]
  an N-terminal (5-L-glutamyl)-[peptide] + an alpha-amino acid = 5-L-glutamyl amino acid + an N-terminal L-alpha-aminoacyl-[peptide] [RHEA:23904]
